A KEGG organism pathway
Organism: Macaca mulatta (rhesus monkey) (Eukaryotes > Animals > Mammals > Primates)
The steps and any description are KEGG's general ones. This genome's genes are matched to them by orthology.

[Interactions and regulation (reference wiring, genes placed by orthology)]
- F11R group (F11R, JAM2, JAM3, IGSF5) binds TJP1.
- ADAM17 activates HBEGF.
- HBEGF activates EGFR.
- CXCL8 activates CXCR1/CXCR2.
- CXCR1/CXCR2 acts indirectly on ADAM10.
- ADAM10 activates HBEGF.
- CSK inhibits SRC/LYN.
- PAK1 activates MAP3K14.
- PAK1 acts indirectly on MAP2K4 (phosphorylation).
- MAP3K14 activates the complex of CHUK + IKBKG + IKBKB by phosphorylation.
- MAP2K4 activates MAPK10/MAPK8/MAPK9 by phosphorylation.
- MAPK10/MAPK8/MAPK9 activates JUN.
- JUN induces expression of CXCL8 and CXCL1 group (CXCL1, CXCL3, 100424064 [CXCL1_2_3], 702067 [CXCL1_2_3], 703390 [CXCL1_2_3]).
- CHUK phosphorylates NFKBIA.
- NFKBIA dissociates from NFKB1/RELA.
- NFKB1/RELA induces expression of CCL5, CXCL1 group and CXCL8.
- IKBKB phosphorylates NFKBIA.
- MAPK12 group (MAPK12, MAPK11, MAPK14, MAPK13) induces expression of CXCL8 and CXCL1 group.
- PTPRZ1 acts indirectly on GIT1 (phosphorylation).
- NOD1 acts indirectly on NFKB1/RELA.
- ATP6V1H group (ATP6V1H, ATP6V1A, ATP6V0D2, ATP6V0D1, ATP6V1B1, ATP6V1B2, ATP6V1C1, ATP6V1C2, ATP6V1D, ATP6V1E1, ATP6V1E2, ATP6V1F, ATP6V1G1, ATP6V1G3, ATP6V1G2, ATP6V0E1, ATP6V0A1, ATP6V0A2, TCIRG1, ATP6V0A4, ATP6V0C, ATP6V0B, ATP6AP1, 712644 [ATPeV0E], 114677611 [ATPeV0C]) is linked to H+ (relation type not given).

[Genes]
- PLCG1 (697069): 1-phosphatidylinositol 4,5-bisphosphate phosphodiesterase gamma-1 isoform X1 [K01116; EC 3.1.4.11]
- ATP6V1H (693323): V-type proton ATPase subunit H isoform X1 [K02144]
- ATP6V1A (709958): V-type proton ATPase catalytic subunit A [K02145; EC 7.1.2.2]
- ATP6V0D2 (693838): V-type proton ATPase subunit d 2 [K02146]
- ATP6V0D1 (698345): V-type proton ATPase subunit d 1 isoform X1 [K02146]
- ATP6V1B1 (703646): V-type proton ATPase subunit B, kidney isoform isoform X1 [K02147]
- ATP6V1B2 (705605): LOW QUALITY PROTEIN: V-type proton ATPase subunit B, brain isoform [K02147]
- ATP6V1C1 (693840): V-type proton ATPase subunit C 1 [K02148]
- ATP6V1C2 (706673): V-type proton ATPase subunit C 2 isoform X3 [K02148]
- ATP6V1D (710240): V-type proton ATPase subunit D [K02149]
- ATP6V1E1 (709739): V-type proton ATPase subunit E 1 isoform X1 [K02150]
- ATP6V1E2 (714746): V-type proton ATPase subunit E 2 [K02150]
- ATP6V1F (702112): V-type proton ATPase subunit F [K02151]
- ATP6V1G1 (703655): V-type proton ATPase subunit G 1 [K02152]
- ATP6V1G3 (710372): V-type proton ATPase subunit G 3 [K02152]
- ATP6V1G2 (715331): V-type proton ATPase subunit G 2 [K02152]
- ATP6V0E1 (703342): V-type proton ATPase subunit e 1 [K02153]
- 712644: V-type H+-transporting ATPase subunit e [K02153]
- ATP6V0A1 (677865): V-type proton ATPase 116 kDa subunit a isoform X4 [K02154]
- ATP6V0A2 (710162): V-type proton ATPase 116 kDa subunit a [K02154]
- TCIRG1 (710650): V-type proton ATPase 116 kDa subunit a isoform X1 [K02154]
- ATP6V0A4 (715492): V-type proton ATPase 116 kDa subunit a [K02154]
- ATP6V0C (100425716): V-type proton ATPase 16 kDa proteolipid subunit [K02155]
- 114677611: V-type H+-transporting ATPase 16kDa proteolipid subunit [K02155]
- CASP3 (694473): caspase-3 [K02187; EC 3.4.22.56]
- NFKB1 (710324): nuclear factor NF-kappa-B p105 subunit [K02580]
- ATP6V0B (702243): V-type proton ATPase 21 kDa proteolipid subunit [K03661]
- ATP6AP1 (106995374): V-type proton ATPase subunit S1 [K03662]
- CXCR1 (692074): C-X-C chemokine receptor type 1 [K04175]
- EGFR (613027): epidermal growth factor receptor isoform X1 [K04361; EC 2.7.10.1]
- 695596: ras-related C3 botulinum toxin substrate 1-like; K04392 Ras-related C3 botulinum toxin substrate 1 [K04392]
- RAC1 (717755): ras-related C3 botulinum toxin substrate 1 isoform X1 [K04392]
- CDC42 (707637): cell division control protein 42 homolog [K04393]
- PAK1 (698585): serine/threonine-protein kinase PAK 1 isoform X5 [K04409; EC 2.7.11.1]
- MAP2K4 (718155): dual specificity mitogen-activated protein kinase kinase 4 isoform X1 [K04430; EC 2.7.12.2]
- MAPK10 (699736): mitogen-activated protein kinase 10 isoform 1 [K04440; EC 2.7.11.24]
- MAPK8 (711115): mitogen-activated protein kinase 8 isoform X1 [K04440; EC 2.7.11.24]
- MAPK9 (715782): mitogen-activated protein kinase 9 isoform X2 [K04440; EC 2.7.11.24]
- MAPK12 (715745): mitogen-activated protein kinase 12 isoform X1 [K04441; EC 2.7.11.24]
- MAPK11 (715794): mitogen-activated protein kinase 11 [K04441; EC 2.7.11.24]
- MAPK14 (718976): mitogen-activated protein kinase 14 isoform X1 [K04441; EC 2.7.11.24]
- MAPK13 (719085): mitogen-activated protein kinase 13 isoform X1 [K04441; EC 2.7.11.24]
- JUN (716452): transcription factor AP-1 [K04448]
- MAP3K14 (716258): mitogen-activated protein kinase kinase kinase 14 [K04466; EC 2.7.11.25]
- CHUK (709511): inhibitor of nuclear factor kappa-B kinase subunit alpha isoform X3 [K04467; EC 2.7.11.10]
- NFKBIA (695335): NF-kappa-B inhibitor alpha [K04734]
- RELA (715919): transcription factor p65 isoform X1 [K04735]
- CXCR2 (700407): C-X-C chemokine receptor type 2 [K05050]
- MET (704562): hepatocyte growth factor receptor precursor [K05099; EC 2.7.10.1]
- 100424064: growth-regulated alpha protein-like [K05505]
- CXCL1 (574222): growth-regulated alpha protein precursor [K05505]
- CXCL3 (574223): C-X-C motif chemokine 3 precursor [K05505]
- 702067: uncharacterized protein LOC702067 [K05505]
- 703390: growth-regulated alpha protein-like [K05505]
- TJP1 (720550): tight junction protein ZO-1 isoform X6 [K05701]
- SRC (701057): proto-oncogene tyrosine-protein kinase Src [K05704; EC 2.7.10.2]
- CSK (702868): tyrosine-protein kinase CSK [K05728; EC 2.7.10.4]
- GIT1 (716944): ARF GTPase-activating protein GIT1 isoform X1 [K05737]
- LYN (698553): tyrosine-protein kinase Lyn isoform X1 [K05854; EC 2.7.10.2]
- PLCG2 (714173): 1-phosphatidylinositol 4,5-bisphosphate phosphodiesterase gamma-2 isoform X1 [K05859; EC 3.1.4.11]
- ADAM17 (694429): disintegrin and metalloproteinase domain-containing protein 17 [K06059; EC 3.4.24.86]
- F11R (719824): junctional adhesion molecule A precursor [K06089]
- ADAM10 (701355): disintegrin and metalloproteinase domain-containing protein 10 isoform X1 [K06704; EC 3.4.24.81]
- JAM2 (100427824): junctional adhesion molecule B [K06735]
- JAM3 (694042): junctional adhesion molecule C [K06785]
- IGSF5 (722561): junctional adhesion molecule 4 [K06786]
- IKBKB (704683): inhibitor of nuclear factor kappa-B kinase subunit beta [K07209; EC 2.7.11.10]
- IKBKG (701237): NF-kappa-B essential modulator isoform X1 [K07210]
- PTPN11 (712044): tyrosine-protein phosphatase non-receptor type 11 [K07293; EC 3.1.3.48]
- PTPRZ1 (574174): receptor-type tyrosine-protein phosphatase zeta isoform 1 precursor [K08114; EC 3.1.3.48]
- HBEGF (695559): proheparin-binding EGF-like growth factor precursor [K08523]
- NOD1 (695655): nucleotide-binding oligomerization domain-containing protein 1 isoform X1 [K08727]
- CXCL8 (613028): interleukin-8 precursor [K10030]
- CCL5 (574178): C-C motif chemokine 5 precursor [K12499]

The pathway described above: Epithelial cell signaling in Helicobacter pylori infection - Macaca mulatta (rhesus monkey)
KEGG pathway mcc05120
Class: Human Diseases > Infectious disease: bacterial

Two major virulence factors of H. pylori are the vacuolating cytotoxin (VacA) and the cag type-IV secretion system (T4SS) and its translocated effector protein, cytotoxin-associated antigen A (CagA). VacA binds to lipid rafts and glycosylphosphatidylinositol-anchored proteins (GPI-APs) of the target cell membrane. After insertion into the plasma membrane, VacA channels are endocytosed and eventually reach late endosomal compartments, increasing their permeability to anions with enhancement of the electrogenic vacuolar ATPase (v-ATPase) proton pump. In the presence of weak bases, osmotically active acidotropic ions will accumulate in the endosomes. This leads to water influx and vesicle swelling, an essential step in vacuole formation. In addition, it is reported that the VacA cleavage product binds to the tyrosine phosphatase receptor zeta (Ptprz) on epithelial cells and the induced signaling leads to the phosphorylation of the G protein-coupled receptor kinase-interactor 1 (Git1) and induces ulcerogenesis in mice. The other virulence factor cag T4SS mediates the translocation of the effector protein CagA, which is subsequently phosphorylated by a Src kinase. Phosphorylated CagA interacts with the protein tyrosine phosphatase SHP-2, thus stimulating its phosphatase activity. Activated SHP-2 is able to induce MAPK signalling through Ras/Raf-dependent and -independent mechanisms. Deregulation of this pathway by CagA may lead to abnormal proliferation and movement of gastric epithelial cells.
